One subsystem of AGORA2 Guyana massiliensis LF 3, a genome-scale metabolic model of Guyana massiliensis LF 3, version 2.01: 3 reactions and 8 genes.
Reactions are grouped by the subsystem they have in other AGORA2 strains.

1. prephenate dehydrogenase, EC 1.3.1.12
   NAD+ + Prephenate => 3-(4-hydroxyphenyl)pyruvate + CO2 + NADH  (cytoplasm)
   Genes: Guyana_massiliensis_LF_3.RAST.CDS.1679

2. Tyrosine Transaminase, EC 2.6.1.1, 2.6.1.5, 2.6.1.57, 2.6.1.9
   2-Oxoglutarate + L-tyrosine <=> 3-(4-hydroxyphenyl)pyruvate + L-glutamate  (cytoplasm)
   Genes: Guyana_massiliensis_LF_3.RAST.CDS.1651 or Guyana_massiliensis_LF_3.RAST.CDS.1908 or Guyana_massiliensis_LF_3.RAST.CDS.2220 or Guyana_massiliensis_LF_3.RAST.CDS.2711 or Guyana_massiliensis_LF_3.RAST.CDS.299 or Guyana_massiliensis_LF_3.RAST.CDS.2438 or Guyana_massiliensis_LF_3.RAST.CDS.1908 or (unknown gene and Guyana_massiliensis_LF_3.RAST.CDS.890)

3. PrephenateNADP+ oxidoreductase(decarboxylating), EC 1.3.1.13
   NADP+ + Prephenate => 3-(4-hydroxyphenyl)pyruvate + CO2 + NADPH  (cytoplasm)
   Genes: Guyana_massiliensis_LF_3.RAST.CDS.1679

Genes: Guyana_massiliensis_LF_3.RAST.CDS.1679, Guyana_massiliensis_LF_3.RAST.CDS.1651, Guyana_massiliensis_LF_3.RAST.CDS.1908, Guyana_massiliensis_LF_3.RAST.CDS.2220, Guyana_massiliensis_LF_3.RAST.CDS.2711, Guyana_massiliensis_LF_3.RAST.CDS.299, Guyana_massiliensis_LF_3.RAST.CDS.2438, Guyana_massiliensis_LF_3.RAST.CDS.890

Subsystem: Tyrosine metabolism